FMN biosynthesis in Limosilactobacillus ingluviei

Class: Cofactor biosynthesis. Proteins placed by automatic annotation (unreviewed entries).

Sub-pathway: FMN from riboflavin (ATP route)
Step 1 of 1: riboflavin kinase (EC 2.7.1.26); FAD synthase (EC 2.7.7.2). Genes: IV41_GL001088 (A0A0R2GWY1)
  riboflavin + ATP = FMN + ADP + H(+) [RHEA:14357]
  FMN + ATP + H(+) = FAD + diphosphate [RHEA:17237]
